S-adenosyl-L-methionine biosynthesis in Solirubrobacter pauli

Class: Amino-acid biosynthesis. Proteins placed by automatic annotation (unreviewed entries).

Sub-pathway: S-adenosyl-L-methionine from L-methionine
Step 1 of 1: methionine adenosyltransferase (EC 2.5.1.6). Genes: metK (C8N24_6020, A0A660L446)
  L-methionine + ATP + H2O = S-adenosyl-L-methionine + phosphate + diphosphate [RHEA:21080]
